Organism: Asparagus officinalis
Source: MapMan bin assignment (PLAZA 5.0)

Genes assigned to this bin (1):
- evm.TU.AsparagusV1_02.13.V1.1

MapMan bin: Protein biosynthesis > organelle machinery > plastidial ribosome > small ribosomal subunit proteome > component psPSRP4
Identifier: 17.7.2.2.24
Parent bin: Protein biosynthesis > organelle machinery > plastidial ribosome > small ribosomal subunit proteome
